Regulon: LOC103334008 targets
Species: Prunus mume
Database: PlantRegMap
Product: homeobox-leucine zipper protein ATHB-6-like
Method: promoter scan with the factor's binding motif, no further support

Genes with the motif in their promoter (271):
LOC103324335 LOC103325208 LOC103342029 LOC103321936 LOC103339078 LOC103320392 LOC103334854 LOC103336573 LOC103319885 LOC107881589 LOC103341173 LOC103320951 LOC103323097 LOC103323042 LOC103324913 LOC103330909 TRNAT-CGU LOC103337514 LOC103341073 LOC103321097 LOC103341116 LOC103318821 LOC103329551 LOC103322880 TRNAE-CUC
LOC103323046 LOC103325225 LOC103333753 LOC103335378 LOC103325673 LOC103322879 LOC103341949 LOC103337716 LOC103338134 LOC103327802 LOC103342646 LOC107880255 LOC103333443 LOC103336655 LOC103330941 LOC103341609 LOC103322179 LOC103329225 LOC103342317 LOC103334032 LOC103323786 LOC103336642 LOC103318993 LOC103332083 LOC103334670
LOC103327783 LOC103329374 LOC103340677 LOC103336704 LOC103331496 LOC103319112 LOC103324825 LOC103320367 LOC103334855 LOC103320018 LOC103323861 LOC107881120 LOC107881393 LOC103341260 LOC107882025 LOC103341514 LOC103318747 LOC103319662 LOC103328604 LOC103329076 LOC103326836 LOC103322193 LOC103341676 LOC103332022 LOC103331874
LOC103337764 LOC103322775 LOC103343890 LOC103334525 LOC103332589 LOC103321483 LOC103329981 LOC103338482 LOC103333105 LOC103318822 LOC103333564 LOC107881351 LOC103336245 LOC103332982 LOC103337461 LOC103324383 LOC103323092 LOC103330286 LOC103327252 LOC103336641 LOC103322253 LOC103321448 LOC103322767 LOC103341749 LOC103342543
LOC103327051 LOC103320073 LOC103335960 LOC103332007 LOC103343177 LOC103332694 LOC103330349 LOC103339939 LOC103327785 LOC103334116 LOC103343959 LOC103341729 LOC107880404 LOC103334947 LOC103323209 LOC103335526 LOC103340740 LOC103330710 LOC103322160 LOC103332923 LOC103319796 LOC103342709 LOC103319435 LOC103320336 LOC103325690
LOC103332852 LOC103318691 LOC103340360 LOC107881424 LOC103340187 LOC107881868 LOC103337299 LOC103326336 LOC107880378 LOC103326260 LOC103328010 LOC103341551 LOC103320160 LOC107882046 LOC103336167 LOC103331970 LOC103321420 LOC103324458 LOC103323659 LOC103340781 LOC103336040 LOC103336635 LOC103331410 LOC103342070 LOC103326532
LOC103334827 LOC103322898 LOC103342446 LOC103337333 LOC103338298 LOC103332646 LOC103324373 LOC103344023 LOC103320696 LOC103329359 LOC103334881 LOC103332299 LOC103319543 LOC103338596 LOC103325286 LOC103328186 LOC103319821 LOC103326503 LOC103331570 LOC103325457 LOC107881486 LOC103324067 LOC103323701 LOC103328424 LOC103336328
LOC103321341 LOC103340652 LOC103320717 LOC103319541 LOC103324416 LOC103332341 LOC103341702 LOC103327054 LOC103325727 LOC107880896 LOC103342043 LOC103341267 LOC103326188 LOC103326982 LOC103330896 LOC103341852 LOC103342443 LOC103337083 LOC103341356 LOC103340220 LOC103333828 LOC103334428 LOC103323160 LOC103319861 LOC103332040
LOC103338552 LOC103334362 LOC103325796 LOC103319239 LOC107880754 LOC103331497 LOC103338563 LOC103337766 LOC103326866 LOC103323098 LOC103326638 LOC103325337 LOC103323085 LOC103336066 LOC103325671 LOC103319290 LOC103327159 LOC103323089 LOC103336450 LOC103338047 LOC103323171 LOC103327689 LOC103323240 LOC103336698 LOC103321828
LOC107880288 LOC103339768 LOC103322503 LOC103339617 LOC103325619 LOC103329657 LOC103336241 LOC103329055 LOC103320381 LOC103325060 LOC103319700 LOC103338842 LOC103324476 LOC107880134 LOC103342027 LOC103339841 LOC103340582 LOC103325801 LOC103343179 LOC103327949 LOC103339666 LOC103320142 LOC103335580 LOC103322251 LOC103322741
LOC103319210 LOC103331505 LOC103339689 LOC103341358 LOC103320141 LOC103336864 LOC103327280 LOC103338077 LOC103331347 LOC103342585 LOC103329371 LOC103324347 LOC107880684 LOC107880294 LOC103332876 LOC103321315 LOC103326987 LOC103320234 LOC103330090 LOC103343666 LOC103343500
